TRNA-queuosine biosynthesis in Corynebacterium cystitidis DSM 20524

Class: tRNA modification. Proteins placed by automatic annotation (unreviewed entries).

Member: tRNA-guanosine(34) preQ1 transglycosylase (EC 2.4.2.29). Genes: tgt (SAMN05661109_01706, A0A1H9U781)
  7-aminomethyl-7-carbaguanine + guanosine(34) in tRNA = 7-aminomethyl-7-carbaguanosine(34) in tRNA + guanine [RHEA:24104]
